# Vesicle trafficking > post-Golgi trafficking > clathrin coated vesicle (CCV) machinery > CCV accessory factor activities > clathrin assembly protein (AP180)

Organism: Cardamine hirsuta
Source: MapMan bin assignment (PLAZA 5.0)

Genes assigned to this bin (1):
- CARHR004450

Identifier: 22.3.1.8.1
Parent bin: Vesicle trafficking > post-Golgi trafficking > clathrin coated vesicle (CCV) machinery > CCV accessory factor activities
